7-cyano-7-deazaguanine biosynthesis in Exiguobacterium sp. AT1b

Class: Purine metabolism. Proteins placed by automatic annotation (unreviewed entries).

Member: 6-carboxytetrahydropterin synthase (EC 4.1.2.50). Genes: EAT1b_1992 (C4L0V3)
  7,8-dihydroneopterin 3'-triphosphate + H2O = 6-carboxy-5,6,7,8-tetrahydropterin + triphosphate + acetaldehyde + 2 H(+) [RHEA:27966]
Member: 7-carboxy-7-deazaguanine synthase (EC 4.3.99.3). Genes: queE (EAT1b_1991, C4L0V2)
  6-carboxy-5,6,7,8-tetrahydropterin + H(+) = 7-carboxy-7-carbaguanine + NH4(+) [RHEA:27974]
